AGORA2 Coprococcus catus ERR2221258: Propanoate metabolism
Organism: Coprococcus catus ERR2221258
6 reactions and 6 genes.

- Acetoacetate + ATP + Coenzyme A → Acetoacetyl-CoA + AMP + Diphosphate in the cytosol. Acetoacetyl Coenzyme A:Acetate Coa-Transferase (EC 6.2.1.16), encoded by unknown gene and (ERR2221258.contigs.RAST.CDS.899 or ERR2221258.contigs.RAST.CDS.866 or ERR2221258.contigs.RAST.CDS.2796 or ERR2221258.contigs.RAST.CDS.1735).
- Lactoyl-CoA → Water + acryloyl-CoA(4-) in the cytosol. Lactoyl-CoA dehydratase (EC 4.2.1.54), no gene assigned.
- Reduced ferredoxin + acryloyl-CoA(4-) ⇌ Oxidized ferredoxin + Propanoyl-CoA in the cytosol. propanoyl-CoA:electron-transfer flavoprotein 2,3-oxidoreductase (EC 1.3.8.7), no gene assigned.
- L-lactate + Propanoyl-CoA ⇌ Lactoyl-CoA + Propionate in the cytosol. Lactoyl-CoA:propanoate CoA-transferase (EC 2.8.3.1), no gene assigned.
- ADP + Propanoyl phosphate ⇌ ATP + Propionate in the cytosol. Propionate kinase (EC 2.7.2.1), encoded by ERR2221258.contigs.RAST.CDS.1349.
- hydrogenphosphate + Propanoyl-CoA → Coenzyme A + Propanoyl phosphate in the cytosol. Phosphate acetyltransferase (EC 2.3.1.8), encoded by ERR2221258.contigs.RAST.CDS.2183.

Genes: ERR2221258.contigs.RAST.CDS.899, ERR2221258.contigs.RAST.CDS.866, ERR2221258.contigs.RAST.CDS.2796, ERR2221258.contigs.RAST.CDS.1735, ERR2221258.contigs.RAST.CDS.1349, ERR2221258.contigs.RAST.CDS.2183